EMBL GEMs Legionella cherrii ORW: Pyruvate metabolism
Organism: Legionella cherrii ORW
8 reactions and 9 genes.
The model file names no subsystems; reactions are grouped by the subsystem or pathway that their identifiers have in BiGG, VMH, KEGG or MetaCyc, so a group may be only a fragment of its pathway.

1. Acetate kinase, EC 2.7.2.15
   Acetate + ATP ⇌ Acetyl phosphate + ADP  (cytosol)
   Genes: WP_058387665.1

2. Phosphotransacetylase, EC 2.3.1.8
   Acetyl-CoA + Phosphate ⇌ Acetyl phosphate + CoA  (cytosol)
   Genes: WP_058387664.1

3. Acetyl-CoA synthetase, EC 6.2.1.1
   Acetate + ATP + CoA → Acetyl-CoA + AMP + Diphosphate  (cytosol)
   Genes: WP_028381587.1 or WP_028381998.1

4. Lactate racemase, EC 5.1.2.1
   L-Lactate ⇌ D-Lactate  (cytosol)

5. D-Lactaldehyde NAD+ oxidoreductase (glutathione-formylating)
   Reduced glutathione + D-Lactaldehyde + NAD+ ⇌ H+ + (R)-S-Lactoylglutathione + NADH  (cytosol)
   Genes: WP_028379904.1

6. Oxaloacetate decarboxylase, EC 4.1.1.3
   H+ + Oxaloacetate → CO2 + Pyruvate  (cytosol)
   Genes: WP_028380911.1

7. Alcohol dehydrogenase  reverse rxn  acetaldehyde   ethanol, EC 1.1.1.71
   Acetaldehyde + H+ + NADH → Ethanol + NAD+  (cytosol)
   Genes: WP_028379997.1 or WP_058387593.1

8. Alcohol dehydrogenase (ethanol), EC 1.1.1.71
   Ethanol + NAD+ ⇌ Acetaldehyde + H+ + NADH  (cytosol)
   Genes: WP_028379904.1 or WP_028379997.1 or WP_028380600.1 or WP_058387593.1